Isopentenyl diphosphate biosynthesis via DXP pathway in Bifidobacterium gallicum DSM 20093 = LMG 11596

Class: Isoprenoid biosynthesis. Proteins placed by automatic annotation (unreviewed entries).

Sub-pathway: isopentenyl diphosphate from 1-deoxy-D-xylulose 5-phosphate
Step 1 of 6: 1-deoxy-D-xylulose-5-phosphate reductoisomerase (EC 1.1.1.267). Genes: dxr (BGLCM_0868, D1NSQ0)
  2-C-methyl-D-erythritol 4-phosphate + NADP(+) = 1-deoxy-D-xylulose 5-phosphate + NADPH + H(+) [RHEA:13717]
Step 2 of 6: 2-C-methyl-D-erythritol 4-phosphate cytidylyltransferase (EC 2.7.7.60). Genes: ispD (BGLCM_0553, A0A087AKZ0)
  2-C-methyl-D-erythritol 4-phosphate + CTP + H(+) = 4-CDP-2-C-methyl-D-erythritol + diphosphate [RHEA:13429]
Step 3 of 6: 4-(cytidine 5'-diphospho)-2-C-methyl-D-erythritol kinase (EC 2.7.1.148). Genes: ispE (BGLCM_0147, A0A087AMX6)
  4-CDP-2-C-methyl-D-erythritol + ATP = 4-CDP-2-C-methyl-D-erythritol 2-phosphate + ADP + H(+) [RHEA:18437]
Step 4 of 6: 2-C-methyl-D-erythritol 2,4-cyclodiphosphate synthase (EC 4.6.1.12). Genes: ispF (BGLCM_1436, D1NWU3)
  4-CDP-2-C-methyl-D-erythritol 2-phosphate = 2-C-methyl-D-erythritol 2,4-cyclic diphosphate + CMP [RHEA:23864]
Step 5 of 6: (E)-4-hydroxy-3-methylbut-2-enyl-diphosphate synthase (flavodoxin) (EC 1.17.7.3). Genes: ispG (BGLCM_0867, A0A087AKH4)
  (2E)-4-hydroxy-3-methylbut-2-enyl diphosphate + oxidized [flavodoxin] + H2O + 2 H(+) = 2-C-methyl-D-erythritol 2,4-cyclic diphosphate + reduced [flavodoxin] [RHEA:43604]
Step 6 of 6: 4-hydroxy-3-methylbut-2-enyl diphosphate reductase (EC 1.17.7.4). Genes: ispH (BGLCM_0793, D1NSY9)
  isopentenyl diphosphate + 2 oxidized [2Fe-2S]-[ferredoxin] + H2O = (2E)-4-hydroxy-3-methylbut-2-enyl diphosphate + 2 reduced [2Fe-2S]-[ferredoxin] + 2 H(+) [RHEA:24488]
  dimethylallyl diphosphate + 2 oxidized [2Fe-2S]-[ferredoxin] + H2O = (2E)-4-hydroxy-3-methylbut-2-enyl diphosphate + 2 reduced [2Fe-2S]-[ferredoxin] + 2 H(+) [RHEA:24825]
